Cell cycle - Caulobacter - Pseudoblastomonas marina
KEGG pathway bmaa04112
Organism: Pseudoblastomonas marina (Prokaryotes > Bacteria > Alphaproteobacteria > Pseudoblastomonas)
Genes are placed on KEGG's reference pathway by orthology. The organism may not use every step.
Class: Cellular Processes > Cell growth and death

Interactions and regulation (reference wiring, genes placed by orthology)
  dnaA induces expression of T8S45_08620 [dnaB].
  lon inhibits T8S45_06695 [ccrM].
  The complex of T8S45_00655 [clpP] + clpX inhibits T8S45_10685 [ctrA].
  The complex of T8S45_00655 [clpP] + clpX inhibits T8S45_02775 [cpdR].
  T8S45_10685 [ctrA] induces expression of T8S45_10755 [divK], T8S45_07940 [ftsQ], ftsZ, ftsA, T8S45_07965 [ftsW], murG, T8S45_06695 [ccrM] and T8S45_04845 [flp]/T8S45_04850 [flp].
  T8S45_10755 [divK] inhibits T8S45_02715 [cckA].
  T8S45_02715 [cckA] activates T8S45_00710 [chpT] by phosphorylation.
  T8S45_00710 [chpT] activates T8S45_10685 [ctrA] by phosphorylation.
  T8S45_00710 [chpT] inhibits T8S45_02775 [cpdR] by phosphorylation.

Genes
  lon (T8S45_06060): endopeptidase La [K01338; EC 3.4.21.53]
  T8S45_00655: ATP-dependent Clp protease proteolytic subunit [K01358; EC 3.4.21.92]
  dnaA (T8S45_00800): chromosomal replication initiator protein DnaA [K02313]
  T8S45_08620: replicative DNA helicase [K02314; EC 5.6.2.3]
  murG (T8S45_07960): undecaprenyldiphospho-muramoylpentapeptide beta-N-acetylglucosaminyltransferase [K02563; EC 2.4.1.227]
  T8S45_04845: Flp family type IVb pilin [K02651]
  T8S45_04850: Flp family type IVb pilin [K02651]
  ftsZ (T8S45_07930): cell division protein FtsZ [K03531]
  clpX (T8S45_00660): ATP-dependent Clp protease ATP-binding subunit ClpX [K03544]
  T8S45_07965: putative peptidoglycan glycosyltransferase FtsW [K03588; EC 2.4.99.28]
  T8S45_07940: FtsQ-type POTRA domain-containing protein [K03589]
  ftsA (T8S45_07935): cell division protein FtsA [K03590]
  T8S45_10755: response regulator [K11443]
  rseP (T8S45_05815): RIP metalloprotease RseP [K11749; EC 3.4.24.-]
  T8S45_06695: site-specific DNA-methyltransferase [K13581; EC 2.1.1.72]
  T8S45_10685: response regulator transcription factor [K13584]
  T8S45_02715: response regulator [K13587; EC 2.7.13.3]
  T8S45_00710: histidine phosphotransferase family protein [K13588]
  T8S45_02775: response regulator [K13589]
